Cholesterol biosynthesis in Macaca fascicularis

Class: Steroid biosynthesis. Proteins placed by automatic annotation (unreviewed entries).

Member: Delta(14)-sterol reductase (EC 1.3.1.70). Genes: ENSMFAG00000034066.2 (A0A2K5TKM6)
  4,4-dimethyl-5alpha-cholesta-8,24-dien-3beta-ol + NADP(+) = 4,4-dimethyl-5alpha-cholesta-8,14,24-trien-3beta-ol + NADPH + H(+) [RHEA:18561]
  5alpha-cholest-8,14-dien-3beta-ol + NADPH + H(+) = 5alpha-cholest-8-en-3beta-ol + NADP(+) [RHEA:46456]
  4,4-dimethyl-8,14-cholestadien-3beta-ol + NADPH + H(+) = 4,4-dimethyl-5alpha-cholest-8-en-3beta-ol + NADP(+) [RHEA:46812]
Member: Delta(14)-sterol reductase (EC 1.3.1.70). Genes: ENSMFAG00000034066.2 (G7NTV9), I7GPM2
  4,4-dimethyl-5alpha-cholesta-8,24-dien-3beta-ol + NADP(+) = 4,4-dimethyl-5alpha-cholesta-8,14,24-trien-3beta-ol + NADPH + H(+) [RHEA:18561]
  4,4-dimethyl-8,14-cholestadien-3beta-ol + NADPH + H(+) = 4,4-dimethyl-5alpha-cholest-8-en-3beta-ol + NADP(+) [RHEA:46812]
  5alpha-cholest-8,14-dien-3beta-ol + NADPH + H(+) = 5alpha-cholest-8-en-3beta-ol + NADP(+) [RHEA:46456]
Member: diphosphomevalonate decarboxylase (EC 4.1.1.33). Genes: ENSMFAG00000000591.2 (A0A2K5X8H7)
  (R)-5-diphosphomevalonate + ATP = isopentenyl diphosphate + ADP + CO2 + phosphate [RHEA:23732]
Member: 7-dehydrocholesterol reductase (EC 1.3.1.21); cholesterol-5,6-oxide hydrolase (EC 3.3.2.11). Genes: ENSMFAG00000003021.2 (A0A2K5W7E1)
  cholesterol + NADP(+) = 7-dehydrocholesterol + NADPH + H(+) [RHEA:23984]
  7-dehydrodesmosterol + NADPH + H(+) = desmosterol + NADP(+) [RHEA:46740]
  5,6alpha-epoxy-5alpha-cholestan-3beta-ol + H2O = 5alpha-cholestane-3beta,5,6beta-triol [RHEA:11964]
  5,6beta-epoxy-5beta-cholestan-3beta-ol + H2O = 5alpha-cholestane-3beta,5,6beta-triol [RHEA:15113]
Member: 7-dehydrocholesterol reductase (EC 1.3.1.21); cholesterol-5,6-oxide hydrolase (EC 3.3.2.11). Genes: ENSMFAG00000003021.2 (A0A7N9D7F3)
  cholesterol + NADP(+) = 7-dehydrocholesterol + NADPH + H(+) [RHEA:23984]
  7-dehydrodesmosterol + NADPH + H(+) = desmosterol + NADP(+) [RHEA:46740]
  5,6beta-epoxy-5beta-cholestan-3beta-ol + H2O = 5alpha-cholestane-3beta,5,6beta-triol [RHEA:15113]
  5,6alpha-epoxy-5alpha-cholestan-3beta-ol + H2O = 5alpha-cholestane-3beta,5,6beta-triol [RHEA:11964]
